L-kynurenine degradation in Streptomyces monashensis

Class: Amino-acid degradation. Proteins placed by automatic annotation (unreviewed entries).

Sub-pathway: L-alanine and anthranilate from L-kynurenine
Step 1 of 1: kynureninase (EC 3.7.1.3). Genes: kynU (BIV23_01275, A0A1S2QPB8)
  L-kynurenine + H2O = anthranilate + L-alanine + H(+) [RHEA:16813]
  3-hydroxy-L-kynurenine + H2O = 3-hydroxyanthranilate + L-alanine + H(+) [RHEA:25143]
